Organism: Petunia axillaris
Source: MapMan bin assignment (PLAZA 5.0)

Genes assigned to this bin (1):
- Peaxi162Scf00085g00115

MapMan bin: RNA biosynthesis > RNA polymerase II-dependent transcription > transcription elongation > ELONGATOR transcription elongation complex > component ELP4
Identifier: 15.3.5.2.4
Parent bin: RNA biosynthesis > RNA polymerase II-dependent transcription > transcription elongation > ELONGATOR transcription elongation complex
